A KEGG organism pathway
Organism: Acidovorax facilis (Prokaryotes > Bacteria > Betaproteobacteria > Acidovorax)
Genes are placed on KEGG's reference pathway by orthology. The organism may not use every step.
Only part of this genome's gene assignments is listed here.

[Reactions]
1,3,4,6-Tetrachloro-1,4-cyclohexadiene => 2,4,5-Trichloro-2,5-cyclohexadiene-1-ol. 1,3,4,6-Tetrachloro-1,4-cyclohexadiene + H2O <=> 2,4,5-Trichloro-2,5-cyclohexadiene-1-ol + Hydrochloric acid (R05369, EC 3.8.1.5). Catalysed by haloalkane dehalogenase: tadA (ACN9MJ_15335).
2,4,5-Trichloro-2,5-cyclohexadiene-1-ol => 2,5-Dichloro-2,5-cyclohexadiene-1,4-diol. 2,4,5-Trichloro-2,5-cyclohexadiene-1-ol + H2O <=> 2,5-Dichloro-2,5-cyclohexadiene-1,4-diol + Hydrochloric acid (R05370, EC 3.8.1.5). Catalysed by haloalkane dehalogenase: tadA.
beta-1,2,3,4,5,6-Hexachlorocyclohexane => beta-2,3,4,5,6-Pentachlorocyclohexanol. beta-1,2,3,4,5,6-Hexachlorocyclohexane + H2O <=> beta-2,3,4,5,6-Pentachlorocyclohexanol + Hydrochloric acid (R07669, EC 3.8.1.5). Catalysed by haloalkane dehalogenase: tadA.
beta-2,3,4,5,6-Pentachlorocyclohexanol => beta-2,3,5,6-Tetrachloro-1,4-cyclohexanediol. beta-2,3,4,5,6-Pentachlorocyclohexanol + H2O <=> beta-2,3,5,6-Tetrachloro-1,4-cyclohexanediol + Hydrochloric acid (R07670, EC 3.8.1.5). Catalysed by haloalkane dehalogenase: tadA.

This pathway is Chlorocyclohexane and chlorobenzene degradation - Acidovorax facilis.
KEGG pathway afac00361
Class: Metabolism > Xenobiotics biodegradation and metabolism
